3-deoxy-D-manno-octulosonate biosynthesis in Herminiimonas fonticola

Class: Carbohydrate biosynthesis. Proteins placed by automatic annotation (unreviewed entries).

Sub-pathway: 3-deoxy-D-manno-octulosonate from D-ribulose 5-phosphate
Step 2 of 3: 3-deoxy-8-phosphooctulonate synthase (EC 2.5.1.55). Genes: kdsA (EV677_2651, A0A4R6G580)
  D-arabinose 5-phosphate + phosphoenolpyruvate + H2O = 3-deoxy-alpha-D-manno-2-octulosonate-8-phosphate + phosphate [RHEA:14053]
